MapMan bin: External stimuli response > light > UV-B light > photoreceptor (UVR8)
Species: Glycine max
Database: MapMan bin assignment (MapMan store resource 533)
Identifier: 26.1.3.1
Parent bin: External stimuli response > light > UV-B light

Genes assigned to this bin (3):
- LOC100776580 (ultraviolet-B receptor UVR8)
- LOC100792894 (ultraviolet-B receptor UVR8)
- LOC100818229 (ultraviolet-B receptor UVR8)
